MapMan bin: Multi-process regulation > Rop-GTPase regulatory system > RopGEF guanine nucleotide exchange factor activities > exchange factor (DHR2)
Species: Setaria italica
Database: MapMan bin assignment (PLAZA 5.0)
Identifier: 27.4.3.2
Parent bin: Multi-process regulation > Rop-GTPase regulatory system > RopGEF guanine nucleotide exchange factor activities

Genes assigned to this bin (1):
- Seita.9G417500
